Organism: Cucumis sativus
Source: MapMan bin assignment (MapMan store resource 536)

Genes assigned to this bin (1):
- csav3_6g045280

MapMan bin: RNA processing > RNA modification > tRNA maturation > tRNA methylation > tRNA cytidine-methyltransferase (TRM4)
Identifier: 16.2.4.12.9
Parent bin: RNA processing > RNA modification > tRNA maturation > tRNA methylation
